DNA replication in Desulfosporosinus lacus DSM 15449

Class: Genetic information processing. Proteins placed by automatic annotation (unreviewed entries).

Member: ribonucleoside-diphosphate reductase (EC 1.17.4.1). Genes: SAMN02746098_05316 (A0A1M6HA42)
  a 2'-deoxyribonucleoside 5'-diphosphate + [thioredoxin]-disulfide + H2O = a ribonucleoside 5'-diphosphate + [thioredoxin]-dithiol [RHEA:23252]
